A KEGG organism pathway
Organism: Nakaseomyces glabratus (Eukaryotes > Fungi > Ascomycetes > Saccharomycetes)
Derived from the reference map by orthology, which does not show that the pathway is active here.

[Reaction sequence 1]
1) 5-Phospho-alpha-D-ribose 1-diphosphate <=> 1-(5-Phospho-D-ribosyl)-ATP. 1-(5-Phospho-D-ribosyl)-ATP + Diphosphate <=> ATP + 5-Phospho-alpha-D-ribose 1-diphosphate (R01071, EC 2.4.2.17). Catalysed by ATP phosphoribosyltransferase: HIS1 (2890929).
2) 1-(5-Phospho-D-ribosyl)-ATP => Phosphoribosyl-AMP. 1-(5-Phospho-D-ribosyl)-ATP + H2O <=> Phosphoribosyl-AMP + Diphosphate (R04035, EC 3.6.1.31). Catalysed by phosphoribosyl-ATP pyrophosphohydrolase / phosphoribosyl-AMP cyclohydrolase / histidinol dehydrogenase: HIS4 (2886505).
3) Phosphoribosyl-AMP => 5-(5-Phospho-D-ribosylaminoformimino)-1-(5-phosphoribosyl)-imidazole-4-carboxamide. Phosphoribosyl-AMP + H2O <=> 5-(5-Phospho-D-ribosylaminoformimino)-1-(5-phosphoribosyl)-imidazole-4-carboxamide (R04037, EC 3.5.4.19). Catalysed by phosphoribosyl-ATP pyrophosphohydrolase / phosphoribosyl-AMP cyclohydrolase / histidinol dehydrogenase: HIS4.
4) 5-(5-Phospho-D-ribosylaminoformimino)-1-(5-phosphoribosyl)-imidazole-4-carboxamide <=> N-(5'-Phospho-D-1'-ribulosylformimino)-5-amino-1-(5''-phospho-D-ribosyl)-4-imidazolecarboxamide (R04640, EC 5.3.1.16). Catalysed by phosphoribosylformimino-5-aminoimidazole carboxamide ribotide isomerase: GVI51_J02255 (2889762).
5) N-(5'-Phospho-D-1'-ribulosylformimino)-5-amino-1-(5''-phospho-D-ribosyl)-4-imidazolecarboxamide => D-erythro-1-(Imidazol-4-yl)glycerol 3-phosphate. N-(5'-Phospho-D-1'-ribulosylformimino)-5-amino-1-(5''-phospho-D-ribosyl)-4-imidazolecarboxamide + L-Glutamine <=> D-erythro-1-(Imidazol-4-yl)glycerol 3-phosphate + 1-(5'-Phosphoribosyl)-5-amino-4-imidazolecarboxamide + L-Glutamate (R04558, EC 4.3.2.10). Catalysed by imidazole glycerol-phosphate synthase: GVI51_C01353 (2886949).
6) D-erythro-1-(Imidazol-4-yl)glycerol 3-phosphate => 3-(Imidazol-4-yl)-2-oxopropyl phosphate. D-erythro-1-(Imidazol-4-yl)glycerol 3-phosphate <=> 3-(Imidazol-4-yl)-2-oxopropyl phosphate + H2O (R03457, EC 4.2.1.19). Catalysed by imidazoleglycerol-phosphate dehydratase: HIS3 (2890838).
7) 3-(Imidazol-4-yl)-2-oxopropyl phosphate <=> L-Histidinol phosphate. L-Histidinol phosphate + 2-Oxoglutarate <=> 3-(Imidazol-4-yl)-2-oxopropyl phosphate + L-Glutamate (R03243, EC 2.6.1.9). Catalysed by histidinol-phosphate aminotransferase: GVI51_C00957 (2886805).
8) L-Histidinol phosphate => L-Histidinol. L-Histidinol phosphate + H2O <=> L-Histidinol + Orthophosphate (R03013, EC 3.1.3.15). Catalysed by histidinol-phosphatase (PHP family): GVI51_I08855 (2889018).
9) L-Histidinol => L-Histidinal. L-Histidinol + NAD+ <=> L-Histidinal + NADH + H+ (R03012, EC 1.1.1.23). Catalysed by phosphoribosyl-ATP pyrophosphohydrolase / phosphoribosyl-AMP cyclohydrolase / histidinol dehydrogenase: HIS4.
10) L-Histidinal => L-Histidine. L-Histidinal + H2O + NAD+ <=> L-Histidine + NADH + H+ (R01163, EC 1.1.1.23). Catalysed by phosphoribosyl-ATP pyrophosphohydrolase / phosphoribosyl-AMP cyclohydrolase / histidinol dehydrogenase: HIS4.

[Further reactions]
* Imidazole-4-acetaldehyde => Imidazole-4-acetate. Imidazole-4-acetaldehyde + NAD+ + H2O <=> Imidazole-4-acetate + NADH + H+ (R04065, EC 1.2.1.3). Catalysed by aldehyde dehydrogenase (NAD+): ALD4 (2887157), GVI51_F07337 (2887829), GVI51_H04983 (2888474), ALD5 (2889731), HFD1 (2890178).
* Carnosine => beta-Alanyl-N(pi)-methyl-L-histidine. S-Adenosyl-L-methionine + Carnosine <=> S-Adenosyl-L-homocysteine + beta-Alanyl-N(pi)-methyl-L-histidine (R02144, EC 2.1.1.22). Catalysed by carnosine N-methyltransferase: GVI51_K09691 (2890203).

[Compounds on the reference map, across all species]
L-Glutamate; 2-Oxoglutarate; L-Aspartate; 5-Phospho-alpha-D-ribose 1-diphosphate; L-Histidine; Carnosine; Histamine; N-Formimino-L-glutamate; Urocanate; L-Histidinol; N-Formyl-L-aspartate; N-Formyl-L-glutamate; L-Histidinol phosphate; N(pi)-Methyl-L-histidine; beta-Alanyl-N(pi)-methyl-L-histidine; 3-(Imidazol-4-yl)-2-oxopropyl phosphate; L-Histidinal; 1-(5-Phospho-D-ribosyl)-ATP; Phosphoribosyl-AMP; Imidazole-4-acetate; Imidazol-5-yl-pyruvate; N-Formimino-L-aspartate; 4-Imidazolone-5-propanoate; 1-(5-Phosphoribosyl)imidazole-4-acetate; D-erythro-1-(Imidazol-4-yl)glycerol 3-phosphate; 1-(5'-Phosphoribosyl)-5-amino-4-imidazolecarboxamide; 5-(5-Phospho-D-ribosylaminoformimino)-1-(5-phosphoribosyl)-imidazole-4-carboxamide; N-(5'-Phospho-D-1'-ribulosylformimino)-5-amino-1-(5''-phospho-D-ribosyl)-4-imidazolecarboxamide; N-Methylhistamine; Imidazole-4-acetaldehyde; (1-Ribosylimidazole)-4-acetate; 4-Imidazolone-5-acetate; 4-(beta-Acetylaminoethyl)imidazole; Hydantoin-5-propionate; Imidazole lactate; Ergothioneine; Thiourocanic acid; 4-Oxoglutaramate; Hercynine; Methylimidazole acetaldehyde; Methylimidazoleacetic acid; N-Carbamyl-L-glutamate; Isoglutamine; Formylisoglutamine; Dihydrourocanate; S-(Hercyn-2-yl)-L-cysteine S-oxide; gamma-L-Glutamyl-S-(hercyn-2-yl)-L-cysteine S-oxide

Name of this pathway: Histidine metabolism - Nakaseomyces glabratus
KEGG pathway cgr00340
Class: Metabolism > Amino acid metabolism

[Modules complete in this genome]
* Histidine biosynthesis, PRPP => histidine (M00026)

[Related pathways]
* Pentose phosphate pathway; Purine metabolism; Alanine, aspartate and glutamate metabolism
